# Propanoate metabolism - Apibacter sp. B2966
KEGG pathway apib00640
Organism: Apibacter sp. B2966 (Prokaryotes > Bacteria > Bacteroidota > Apibacter)
Projected from a reference pathway through KEGG orthologs, so not all of it need apply to this organism.
Class: Metabolism > Carbohydrate metabolism

Reactions:
* Propanoyl phosphate <=> Propanoyl-CoA. Propanoyl-CoA + Orthophosphate <=> Propanoyl phosphate + CoA (R00921, EC 2.3.1.8). Catalysed by phosphate acetyltransferase: pta (G8C43_06205).
* Enzyme N6-(dihydrolipoyl)lysine => Enzyme N6-(lipoyl)lysine. Enzyme N6-(dihydrolipoyl)lysine + NAD+ <=> Enzyme N6-(lipoyl)lysine + NADH + H+ (R07618, EC 1.8.1.4). Catalysed by dihydrolipoyl dehydrogenase: lpdA (G8C43_01815), lpdA (G8C43_04190).
* Propanoate <=> Propanoyl phosphate. ATP + Propanoate <=> ADP + Propanoyl phosphate (R01353, EC 2.7.2.1). Catalysed by acetate kinase: G8C43_01450.
* Acetyl-CoA => Malonyl-CoA. ATP + Acetyl-CoA + HCO3- <=> ADP + Orthophosphate + Malonyl-CoA (R00742, EC 6.4.1.2). Catalysed by acetyl-CoA carboxylase, biotin carboxylase subunit: accC (G8C43_09815); acetyl-CoA carboxylase carboxyl transferase subunit alpha: G8C43_03165; acetyl-CoA carboxylase carboxyl transferase subunit beta: accD (G8C43_04110); acetyl-CoA carboxylase biotin carboxyl carrier protein: accB (G8C43_09810).
* Succinate <=> Succinyl-CoA. ATP + Succinate + CoA <=> ADP + Orthophosphate + Succinyl-CoA (R00405, EC 6.2.1.5). Catalysed by succinyl-CoA synthetase alpha subunit: sucD (G8C43_02510); succinyl-CoA synthetase beta subunit: sucC (G8C43_05995).
* Methylglyoxal => Hydroxyacetone. Methylglyoxal + NADPH + H+ <=> Hydroxyacetone + NADP+ (R02528, EC 1.1.1.-). Catalysed by NADP-dependent alcohol dehydrogenase: G8C43_09760.
* (S)-Lactaldehyde <=> Methylglyoxal. (S)-Lactaldehyde + NADP+ <=> Methylglyoxal + NADPH + H+ (R02260, EC 1.1.1.283). Catalysed by methylglyoxal/glyoxal reductase: G8C43_04400.
